Organism: Niastella populi. Proteins placed by automatic annotation (unreviewed entries).

Sub-pathway: D-fructose 6-phosphate from N-acetylneuraminate
Step 5 of 5: glucosamine-6-phosphate deaminase (EC 3.5.99.6). Genes: nagB (A4R26_28235, A0A1V9F2X7)
  alpha-D-glucosamine 6-phosphate + H2O = beta-D-fructose 6-phosphate + NH4(+) [RHEA:12172]

Pathway: N-acetylneuraminate degradation (amino-sugar metabolism) in Niastella populi.
